Proteasomal Pup-dependent pathway in Modestobacter versicolor

Class: Protein degradation. Proteins placed by automatic annotation (unreviewed entries).

Other members. Genes: pafA (DMO24_19825, A0A323V4E6), pup (DMO24_13450, A0A323V8C9), prcB (DMO24_13435, A0A323VMC8)
